Lipopolysaccharide biosynthesis in Neptuniibacter caesariensis

Class: Bacterial outer membrane biogenesis. Proteins placed by automatic annotation (unreviewed entries).

Member: 3-deoxy-8-phosphooctulonate synthase (EC 2.5.1.55). Genes: kdsA (MED92_15558, A0A7U8GTN2)
  D-arabinose 5-phosphate + phosphoenolpyruvate + H2O = 3-deoxy-alpha-D-manno-2-octulosonate-8-phosphate + phosphate [RHEA:14053]
Member: Kdo2-lipid IVA acyltransferase (EC 2.3.1.241). Genes: lpxL (MED92_07046, A0A7U8CA12)
  an alpha-Kdo-(2->4)-alpha-Kdo-(2->6)-lipid IVA + a fatty acyl-[ACP] = an alpha-Kdo-(2->4)-alpha-Kdo-(2->6)-(acyl)-lipid IVA + holo-[ACP] [RHEA:69396]
